Clusters of the STRING functional association network
Organism: Schizosaccharomyces cryophilus OY26

SCF-dependent proteasomal ubiquitin-dependent protein catabolic process, and Protein neddylation: SPOG_04276, SPOG_01305, SPOG_00560, SPOG_04902, SPOG_00535, SPOG_02921, SPOG_00357, SPOG_02104, SPOG_03017, SPOG_01542, SPOG_03710
U4 snRNP, and Sm-like protein Lsm6/SmF: SPOG_01225, SPOG_04673, SPOG_01670, SPOG_04847, SPOG_02550, SPOG_02896
SCF ubiquitin ligase complex: SPOG_04276, SPOG_04902, SPOG_00535, SPOG_00357, SPOG_02104
Mixed, incl. SLBP independent Processing of Histone Pre-mRNAs, and PRP4-like superfamily: SPOG_01526, SPOG_00356, SPOG_00317, SPOG_02849, SPOG_04258, SPOG_01348
Mixed, incl. Zinc finger, double-stranded RNA binding, and Protein tag: SPOG_01443, SPOG_04908, SPOG_01112, SPOG_04100, SPOG_04853
mRNA decay by 5 to 3 exoribonuclease: SPOG_02536, SPOG_02681, LSM4, LSM1, LSM5, SPOG_02190
Mixed, incl. post-mRNA release spliceosomal complex, and DEAD-box helicase, OB fold: SPOG_01423, SPOG_00605, SPOG_04469, SPOG_04411, MEF1, SPOG_04217, SPOG_01415, SPOG_03230, SPOG_00034, SPOG_00168, SPOG_00911, SPOG_00991, SPOG_02440, SPOG_02298, SPOG_00079, SPOG_04598, SPOG_03191, SPOG_03138, SPOG_02814, SPOG_00420, SPOG_01725, SPOG_01905, SPOG_01764, SPOG_01867, SPOG_02908, SPOG_04047, SPOG_02897, SPOG_04138, SPOG_04182, SPOG_04229, SPOG_01387, SPOG_01578, SPOG_03213, SPOG_00865, SPOG_00538, SPOG_04952, SPOG_04933, SPOG_02486, SPOG_04859, SPOG_01882, SPOG_03480, SPOG_03927, SPOG_02815, SPOG_00631, SPOG_02460, SPOG_02200, SPOG_03844, SPOG_03101, SPOG_04145
post-mRNA release spliceosomal complex, and Spliceosomal conformational changes to generate catalytic conformation: SPOG_01423, SPOG_00605, SPOG_04469, SPOG_04411, MEF1, SPOG_04217, SPOG_00034, SPOG_00168, SPOG_00911, SPOG_00991, SPOG_02440, SPOG_02298, SPOG_00079, SPOG_04598, SPOG_03191, SPOG_03138, SPOG_02814, SPOG_00420, SPOG_01725, SPOG_01905, SPOG_01764, SPOG_01867, SPOG_02908, SPOG_04047, SPOG_02897, SPOG_04138, SPOG_04182, SPOG_04229, SPOG_03213, SPOG_00865, SPOG_00538, SPOG_04952, SPOG_04933, SPOG_02486, SPOG_04859, SPOG_01882, SPOG_03927, SPOG_02815, SPOG_00631, SPOG_02460, SPOG_02200, SPOG_03844, SPOG_03101, SPOG_04145
Prp19 complex, and U2-type spliceosomal complex: SPOG_01423, SPOG_00605, SPOG_04469, SPOG_04411, SPOG_04217, SPOG_00034, SPOG_00168, SPOG_00991, SPOG_02440, SPOG_02298, SPOG_00079, SPOG_04598, SPOG_03191, SPOG_03138, SPOG_02814, SPOG_01725, SPOG_01905, SPOG_01867, SPOG_02908, SPOG_02897, SPOG_04138, SPOG_04182, SPOG_04229, SPOG_00865, SPOG_00538, SPOG_04952, SPOG_04933, SPOG_02486, SPOG_04859, SPOG_01882, SPOG_03927, SPOG_00631, SPOG_02460, SPOG_02200, SPOG_03101, SPOG_04145
post-mRNA release spliceosomal complex, and Generation of catalytic spliceosome for second transesterification step: SPOG_01423, SPOG_00605, SPOG_04217, SPOG_00034, SPOG_00168, SPOG_00991, SPOG_02440, SPOG_00079, SPOG_04598, SPOG_03138, SPOG_01725, SPOG_02908, SPOG_02897, SPOG_04182, SPOG_00865, SPOG_00538, SPOG_04952, SPOG_04933, SPOG_02486, SPOG_01882, SPOG_03927, SPOG_00631, SPOG_02200, SPOG_03101, SPOG_04145
Prp19 complex, and Spliceosomal complex disassembly: SPOG_01423, SPOG_00605, SPOG_04217, SPOG_00991, SPOG_04598, SPOG_03138, SPOG_01725, SPOG_02908, SPOG_02897, SPOG_00865, SPOG_00538, SPOG_04952, SPOG_04933, SPOG_02486, SPOG_03927, SPOG_00631, SPOG_02200, SPOG_03101, SPOG_04145
U2-type catalytic step 2 spliceosome, and Spliceosomal complex disassembly: SPOG_00605, SPOG_04598, SPOG_03138, SPOG_02908, SPOG_02897, SPOG_00865, SPOG_00538, SPOG_04952, SPOG_02486, SPOG_03927, SPOG_02200, SPOG_03101, SPOG_04145
U2-type catalytic step 2 spliceosome, and Prp19 complex: SPOG_03138, SPOG_02897, SPOG_00865, SPOG_02486, SPOG_02200, SPOG_03101
Catalytic step 1 spliceosome, and Generation of catalytic spliceosome for second transesterification step: SPOG_01423, SPOG_04217, SPOG_00991, SPOG_01725, SPOG_04933
Mixed, incl. Generation of catalytic spliceosome for first transesterification step, and Cyclophilin-type peptidyl-prolyl cis-trans isomerase, cyclophilin A-like: SPOG_02298, SPOG_03191, SPOG_02814, SPOG_01867, SPOG_04138, SPOG_04859, SPOG_02460
DEx/H-box helicases activate type I IFN and inflammatory cytokines production, and Cyclophilin-like domain superfamily: SPOG_01415, SPOG_03230, SPOG_01387, SPOG_01578, SPOG_03480
Mixed, incl. Transport of Mature mRNA derived from an Intron-Containing Transcript, and mRNA 5-splice site recognition: SPOG_01383, SPOG_03263, SPOG_03392, SPOG_01356, SPOG_03249, SPOG_03321, SPOG_03345, SPOG_00009, SPOG_00910, SPOG_00320, SPOG_01313, SPOG_01217, SPOG_00867, SPOG_02259, SPOG_02441, SPOG_00371, SPOG_00243, SPOG_00253, SPOG_00347, SPOG_04147, SPOG_03722, SPOG_02055, SPOG_04685, SPOG_03699, SPOG_04620, SPOG_03077, SPOG_03959, SPOG_04088, SPOG_04103, SPOG_04313, SPOG_04219, SPOG_03208, SPOG_01229, SPOG_00807, SPOG_02618, SPOG_04829, SPOG_02091, SPOG_02106, SPOG_04682, SPOG_03366, SPOG_00972, SPOG_01149, SPOG_04110, SPOG_02255, SPOG_02554, SPOG_01682, SPOG_01992, SPOG_03955, SPOG_04049
Transcription export complex, and mRNA surveillance pathway: SPOG_01356, SPOG_03249, SPOG_03321, SPOG_00320, SPOG_01217, SPOG_00867, SPOG_02259, SPOG_02441, SPOG_00243, SPOG_00253, SPOG_04685, SPOG_04620, SPOG_03077, SPOG_03959, SPOG_04103, SPOG_04313, SPOG_03208, SPOG_02618, SPOG_04829, SPOG_02106, SPOG_04682, SPOG_03366, SPOG_00972, SPOG_04110, SPOG_02255, SPOG_02554, SPOG_01682, SPOG_01992, SPOG_04049
mRNA surveillance pathway: SPOG_00320, SPOG_01217, SPOG_02441, SPOG_00243, SPOG_04685, SPOG_04620, SPOG_03077, SPOG_03959, SPOG_04313, SPOG_03208, SPOG_02618, SPOG_04829, SPOG_02106, SPOG_04682, SPOG_00972, SPOG_04110, SPOG_02554, SPOG_01682, SPOG_01992
Mixed, incl. Exon-exon junction complex, and Nuclear cap binding complex: SPOG_01217, SPOG_02441, SPOG_04620, SPOG_04313, SPOG_03208, SPOG_02618, SPOG_04829, SPOG_02106, SPOG_04682, SPOG_00972, SPOG_04110, SPOG_02554, SPOG_01992
Exon-exon junction complex, and Transcription export complex: SPOG_04620, SPOG_02618, SPOG_02106, SPOG_04682, SPOG_01992
SUMO is conjugated to E1 (UBA2:SAE1), and Ubiquitin-conjugating enzyme E2: SPOG_00934, SPOG_00726, SPOG_00078, SPOG_00648, SPOG_00515, SPOG_04136, SPOG_01975, SPOG_02020, SPOG_02929, SPOG_01077, SPOG_04244, SPOG_02171, SPOG_00607
Nuclear cap binding complex, and PWI domain: SPOG_01217, SPOG_04313, SPOG_03208, SPOG_04829, SPOG_02554
Mixed, incl. Protein K63-linked ubiquitination, and Helicase conserved C-terminal domain: SPOG_00934, SPOG_00515, SPOG_01975, SPOG_02020, SPOG_02929, SPOG_01077, SPOG_04244
Mixed, incl. MIF4G-like, type 3, and Est1/Ebs1-like: SPOG_00320, SPOG_00243, SPOG_04685, SPOG_03077, SPOG_03959, SPOG_01682
THO complex: SPOG_01356, SPOG_03249, SPOG_03321, SPOG_00867, SPOG_02255
Mixed, incl. Commitment complex, and mRNA 5-splice site recognition: SPOG_01383, SPOG_03263, SPOG_03392, SPOG_03345, SPOG_00009, SPOG_00910, SPOG_01313, SPOG_00371, SPOG_00347, SPOG_04147, SPOG_03722, SPOG_02055, SPOG_03699, SPOG_04088, SPOG_04219, SPOG_01229, SPOG_00807, SPOG_02091, SPOG_01149, SPOG_03955
Commitment complex, and mRNA 5-splice site recognition: SPOG_01383, SPOG_03263, SPOG_03392, SPOG_00910, SPOG_01313, SPOG_00371, SPOG_00347, SPOG_03722, SPOG_03699, SPOG_04219, SPOG_01229, SPOG_00807
mRNA 5-splice site recognition: SPOG_03263, SPOG_00910, SPOG_01313, SPOG_00371, SPOG_03699, SPOG_01229
U2AF complex, and Regulation of RNA splicing: SPOG_01383, SPOG_03392, SPOG_00347, SPOG_03722, SPOG_04219, SPOG_00807
Mixed, incl. U1 snRNP binding, and Zinc finger, RanBP2-type superfamily: SPOG_04922, SPOG_01839, SPOG_01614, SPOG_02514, SPOG_02637
Mixed, incl. P-body, and Purine ribonucleotide catabolic process: SPOG_04272, SPOG_01453, SPOG_03437, SPOG_00532, SPOG_04913, SPOG_01435, SPOG_03360, SPOG_03439, SPOG_00198, SPOG_00211, SPOG_00950, SPOG_01137, SPOG_01128, SPOG_04835, SPOG_02082, SPOG_00316, SPOG_00331, SPOG_04564, SPOG_04500, SPOG_00115, SPOG_04861, SPOG_00327, SPOG_02749, SPOG_01884, SPOG_04669, SPOG_03683, SPOG_04624, SPOG_03127, SPOG_02987, PAN2, SPOG_03011, SPOG_01496, SPOG_01160, SPOG_00523, SPOG_02286, SPOG_02408, SPOG_00112, SPOG_04819, SPOG_02008, SPOG_03530, SPOG_03894, SPOG_01012, SPOG_01267, SPOG_03961, SPOG_02075
Mixed, incl. Nuclear-transcribed mRNA poly(A) tail shortening, and Eukaryotic translation initiation factor 4F complex: SPOG_04272, SPOG_03437, SPOG_00532, SPOG_04913, SPOG_03360, SPOG_03439, SPOG_01137, SPOG_04835, SPOG_02082, SPOG_00331, SPOG_04861, SPOG_00327, SPOG_01884, SPOG_04669, SPOG_03683, SPOG_03127, SPOG_02987, PAN2, SPOG_01160, SPOG_00523, SPOG_02286, SPOG_02408, SPOG_00112, SPOG_01012, SPOG_01267, SPOG_03961, SPOG_02075
Mixed, incl. PAN complex, and Eukaryotic translation initiation factor 4F complex: SPOG_04272, SPOG_00532, SPOG_04913, SPOG_02082, SPOG_00331, SPOG_04861, SPOG_00327, SPOG_04669, SPOG_03127, SPOG_02987, PAN2, SPOG_01160, SPOG_02286, SPOG_00112, SPOG_01012, SPOG_01267, SPOG_02075
Mixed, incl. PAN complex, and Eukaryotic translation initiation factor 4F complex: SPOG_04272, SPOG_00532, SPOG_04913, SPOG_02082, SPOG_04861, SPOG_00327, SPOG_04669, SPOG_03127, SPOG_02987, PAN2, SPOG_01012, SPOG_02075
Eukaryotic translation initiation factor 4F complex, and RNA strand annealing activity: SPOG_04272, SPOG_00532, SPOG_04669, SPOG_01012, SPOG_02075
SUMO is conjugated to E1 (UBA2:SAE1), and Zinc finger, MIZ-type: SPOG_00726, SPOG_00078, SPOG_00648, SPOG_04136, SPOG_02171, SPOG_00607
CCR4-NOT complex: SPOG_03360, SPOG_01884, SPOG_03683, SPOG_00523, SPOG_02408, SPOG_03961
Mixed, incl. Methylguanosine-cap decapping, and Purine ribonucleotide catabolic process: SPOG_01435, SPOG_00198, SPOG_00211, SPOG_00950, SPOG_01128, SPOG_00316, SPOG_04564, SPOG_04500, SPOG_02749, SPOG_04624, SPOG_03011, SPOG_01496, SPOG_04819, SPOG_02008, SPOG_03530, SPOG_03894
Methylguanosine-cap decapping, and Purine ribonucleotide catabolic process: SPOG_01435, SPOG_00211, SPOG_00950, SPOG_00316, SPOG_04564, SPOG_02749, SPOG_04624, SPOG_03011, SPOG_01496, SPOG_02008, SPOG_03894
